Inositol phosphate metabolism - Corynebacterium stationis
KEGG pathway csta00562
Organism: Corynebacterium stationis (Prokaryotes > Bacteria > Actinomycetota > Corynebacterium)
Derived from the reference map by orthology, which does not show that the pathway is active here.
Class: Metabolism > Carbohydrate metabolism

## Reactions
  1D-myo-Inositol 3-phosphate => myo-Inositol. 1D-myo-Inositol 3-phosphate + H2O <=> myo-Inositol + Orthophosphate (R01187, EC 3.1.3.25). Catalysed by myo-inositol-1(or 4)-monophosphatase: CSTAT_05065, CSTAT_05905.
  Inositol 1-phosphate => myo-Inositol. Inositol 1-phosphate + H2O <=> myo-Inositol + Orthophosphate (R01185, EC 3.1.3.25). Catalysed by myo-inositol-1(or 4)-monophosphatase: CSTAT_05065, CSTAT_05905.
  myo-Inositol <=> 2,4,6/3,5-Pentahydroxycyclohexanone. myo-Inositol + NAD+ <=> 2,4,6/3,5-Pentahydroxycyclohexanone + NADH + H+ (R01183, EC 1.1.1.18). Catalysed by myo-inositol 2-dehydrogenase / D-chiro-inositol 1-dehydrogenase: CSTAT_03405.
  2,4,6/3,5-Pentahydroxycyclohexanone <=> 3D-3,5/4-Trihydroxycyclohexane-1,2-dione. 2,4,6/3,5-Pentahydroxycyclohexanone <=> 3D-3,5/4-Trihydroxycyclohexane-1,2-dione + H2O (R02782, EC 4.2.1.44). Catalysed by inosose dehydratase: CSTAT_03400.
  3D-3,5/4-Trihydroxycyclohexane-1,2-dione => 5-Deoxy-D-glucuronate. 3D-3,5/4-Trihydroxycyclohexane-1,2-dione + H2O <=> 5-Deoxy-D-glucuronate (R08603, EC 3.7.1.22). Catalysed by 3D-(3,5/4)-trihydroxycyclohexane-1,2-dione acylhydrolase (decyclizing): CSTAT_03395.
  5-Deoxy-D-glucuronate <=> 2-Deoxy-5-keto-D-gluconic acid (R08503, EC 5.3.1.30). Catalysed by 5-deoxy-glucuronate isomerase: CSTAT_03390.
  2-Deoxy-5-keto-D-gluconic acid => 2-Deoxy-5-keto-D-gluconic acid 6-phosphate. 2-Deoxy-5-keto-D-gluconic acid + ATP <=> 2-Deoxy-5-keto-D-gluconic acid 6-phosphate + ADP (R05661, EC 2.7.1.92). Catalysed by 5-dehydro-2-deoxygluconokinase: CSTAT_03375.
  3-Oxopropanoate => Acetyl-CoA. 3-Oxopropanoate + CoA + NAD+ <=> Acetyl-CoA + CO2 + NADH + H+ (R00705, EC 1.2.1.18, 1.2.1.27). Catalysed by malonate-semialdehyde dehydrogenase (acetylating) / methylmalonate-semialdehyde dehydrogenase: CSTAT_03385.
  3-Oxopropanoate => Acetyl-CoA. 3-Oxopropanoate + CoA + NADP+ <=> Acetyl-CoA + CO2 + NADPH + H+ (R00706, EC 1.2.1.18). Catalysed by malonate-semialdehyde dehydrogenase (acetylating) / methylmalonate-semialdehyde dehydrogenase: CSTAT_03385.
  Glycerone phosphate => D-Glyceraldehyde 3-phosphate. D-Glyceraldehyde 3-phosphate <=> Glycerone phosphate (R01015, EC 5.3.1.1). Catalysed by triosephosphate isomerase (TIM): CSTAT_06800.
  myo-Inositol 4-phosphate => myo-Inositol. myo-Inositol 4-phosphate + H2O <=> myo-Inositol + Orthophosphate (R01186, EC 3.1.3.25). Catalysed by myo-inositol-1(or 4)-monophosphatase: CSTAT_05065, CSTAT_05905.
  D-Glucose 6-phosphate <=> 1D-myo-Inositol 3-phosphate (R07324, EC 5.5.1.4). Catalysed by myo-inositol-1-phosphate synthase: CSTAT_12545.
  1D-chiro-Inositol <=> 1-Keto-D-chiro-inositol. 1D-chiro-Inositol + NAD+ <=> 1-Keto-D-chiro-inositol + NADH + H+ (R09951, EC 1.1.1.369). Catalysed by myo-inositol 2-dehydrogenase / D-chiro-inositol 1-dehydrogenase: CSTAT_03405.
